Clusters of the STRING functional association network
Organism: Pseudomonas putida KT2440
Each line gives the genes, then the name.

metR-I, PP_1130, slyB, mrpG, mrpF, mrpE, mrpD, mrpC, mrpAB, PP_2231, PP_2232, PP_5274, yjiR -> Mixed, incl. Cation:cation antiporter activity, and Glycine zipper 2TM domain
mrpG, mrpF, mrpE, mrpD, mrpC, mrpAB -> Cation:cation antiporter activity
PP_3822, PP_3823, PP_3824, PP_3825, PP_5633 -> Mixed, incl. Cytochrome c4-like, and NAD catabolic process
PP_0329, PP_3157, smc, PP_4497, scpA, yciO, PP_4500, PP_4501, yciI, rhlE-I, yedA, PP_4769, PP_4771, PP_5293, PP_5295, PP_5589, PP_5636, PP_5713 -> Mixed, incl. Chromosome segregation, and Exoribonuclease activity, producing 5-phosphomonoesters
PP_0329, PP_3157, smc, PP_4497, scpA, yciO, PP_4500, PP_4501, yciI, PP_5293, PP_5295, PP_5589, PP_5636 -> Mixed, incl. Chromosome segregation, and Exoribonuclease activity, producing 5-phosphomonoesters
smc, PP_4497, scpA, yciO, PP_4500, PP_4501, yciI -> Mixed, incl. Chromosome partition, and YCII-related
rhlE-I, yedA, PP_4769, PP_4771, PP_5713 -> Mixed, incl. RNA helicase, DEAD-box type, Q motif, and Sulfur amino acid transmembrane transporter activity
scpC, PP_0370, accC, accB, PP_0596, mmsA-I, pta, PP_1143, accA, PP_1845, fadE, accD, PP_2038, PP_2039, PP_2046, PP_2047, PP_2048, PP_2049, PP_2050, fadA, fadB, pcaF-II, PP_2213, fadBA, PP_2215, acd, PP_2217, prpE, PP_2437, PP_2793, aacs, hbdH, atoA, atoB, PP_3354, PP_3355, PP_3491, PP_3492, PP_3539, mvaB, PP_3732, bktB, hbd, PP_4030, ivd, mccB, liuC, mccA, etfA, etfB, PP_4203, acsA-I, yqeF, mmsB, mmsA-II, acsA-II -> Valine, leucine and isoleucine degradation, and acyl-CoA biosynthetic process
scpC, PP_0370, accC, accB, PP_0596, mmsA-I, pta, PP_1143, accA, PP_1845, fadE, accD, PP_2038, PP_2039, fadA, fadB, pcaF-II, PP_2213, fadBA, PP_2215, acd, PP_2217, prpE, PP_2437, PP_2793, aacs, hbdH, atoA, atoB, PP_3354, PP_3355, PP_3491, PP_3492, PP_3539, mvaB, PP_3732, bktB, hbd, PP_4030, ivd, mccB, liuC, mccA, etfA, etfB, PP_4203, acsA-I, yqeF, mmsB, mmsA-II, acsA-II -> Valine, leucine and isoleucine degradation, and acyl-CoA biosynthetic process
PP_0370, PP_1845, fadE, fadA, fadB, pcaF-II, fadBA, PP_2215, acd, PP_2217, PP_2437, PP_2793, aacs, hbdH, atoA, atoB, PP_3354, PP_3491, PP_3492, PP_3732, bktB, hbd, PP_4030, ivd, mccB, liuC, mccA, etfA, etfB, PP_4203, yqeF -> Valine, leucine and isoleucine degradation, and Acyl-CoA dehydrogenase, C-terminal domain
PP_1845, fadE, fadA, fadB, pcaF-II, fadBA, PP_2215, acd, PP_2217, PP_2437, PP_2793, aacs, hbdH, atoA, atoB, bktB, hbd, PP_4030, ivd, mccB, liuC, mccA, yqeF -> Valine, leucine and isoleucine degradation
PP_1845, fadE, fadA, fadB, pcaF-II, fadBA, PP_2215, acd, PP_2217, PP_2437, PP_2793, PP_4030 -> Fatty acid degradation
PP_1845, acd, PP_2217, PP_2437, PP_2793, PP_4030 -> Caprolactam degradation, and Acyl-CoA dehydrogenase, conserved site
atoA, atoB, bktB, hbd, yqeF -> Synthesis and degradation of ketone bodies
PP_0370, PP_3354, etfA, etfB, PP_4203 -> Electron transfer flavoprotein domain, and Acyl-CoA dehydrogenase N terminal
scpC, accC, accB, PP_0596, mmsA-I, pta, PP_1143, accA, accD, PP_2213, prpE, PP_3355, acsA-I, mmsB, mmsA-II, acsA-II -> acyl-CoA biosynthetic process, and Valine catabolic process
scpC, accC, accB, pta, accA, accD, PP_2213, PP_3355, acsA-I, acsA-II -> acyl-CoA biosynthetic process, and Biotin-binding site
scpC, pta, PP_2213, acsA-I, acsA-II -> acetyl-CoA metabolic process
PP_0596, mmsA-I, PP_1143, prpE, mmsB, mmsA-II -> Valine catabolic process, and 3-hydroxyisobutyrate dehydrogenase-like, NAD-binding domain
PP_2046, PP_2047, PP_2048, PP_2049, PP_2050 -> Mixed, incl. 3-hydroxyacyl-CoA dehydrogenase activity, and Iron-type alcohol dehydrogenase-like
paaZ, phaK, actP-III, PP_3273, paaE, paaD, paaC, paaB, paaA, paaK, paaJ, paaI, paaH, paaG, paaF, paaY, paaX -> Phenylacetate catabolic process, and Geraniol degradation
paaZ, paaE, paaD, paaC, paaB, paaA, paaK, paaI, paaY, paaX -> Phenylacetate catabolic process
paaE, paaD, paaC, paaB, paaA -> Phenylacetate catabolic process
PP_1700, PP_4063, PP_4506, fadD-I, fadD-II -> Long-chain fatty acid catabolic process, and Fatty acid ligase activity
PP_0576, PP_0577, cmoM, PP_0579, PP_0580, PP_0581, PP_0582 -> Mixed, incl. Domain of unknown function DUF4136, and Fatty acid synthase
PP_0354, PP_1635, yjcH, actP-I, PP_2790, PP_2791, PP_2792, PP_2794, PP_2795, PP_2796, actP-II, PP_3124, acs, PP_4975 -> Mixed, incl. Acetate transport, and Protein of unknown function DUF485
PP_2790, PP_2791, PP_2792, PP_2794, PP_2795 -> Mixed, incl. Acyl-CoA dehydrogenase family member 10/11, N-terminal, and PAS fold-4
PP_0354, PP_1635, yjcH, actP-I, acs, PP_4975 -> Mixed, incl. Fatty acid ligase activity, and [protein-PII] uridylyltransferase activity
PP_0301, lcdH, PP_0303, cdhR, PP_2240, PP_3289, PP_3717, PP_3718, aruH, aruI, PP_3724, PP_3725, PP_3726, rocE, PP_3729, aruR, PP_3731, PP_4552 -> Mixed, incl. Carnitine catabolic process, and CoA-binding
PP_3289, PP_3717, PP_3718, aruH, aruI, PP_3724, PP_3725, PP_3726, rocE, PP_3729, aruR, PP_3731 -> Mostly uncharacterized, incl. CoA-binding, and Acetyltransferase (GNAT) domain
PP_3289, aruH, aruI, PP_3724, PP_3725, PP_3726 -> Mixed, incl. CoA-binding, and Acetyltransferase (GNAT) domain
PP_0301, lcdH, PP_0303, cdhR, PP_2240, PP_4552 -> Carnitine catabolic process, and Fatty acid synthase
PP_0058, desA, plsY, PP_0429, pgpA, pcs, plsB, uppS, cdsA, yciK, plsC, PP_1852, plsX, fabD, fabG, acpP, fabF, PP_1946, PP_1951, PP_1953, PP_1978, PP_1979, PP_1980, PP_2002, PP_2308, PP_2503, PP_2540, PP_2777, PP_2778, PP_2779, PP_2780, PP_2781, PP_2782, PP_2783, PP_2784, PP_2785, PP_2786, PP_2787, PP_2989, PP_3303, PP_3547, pssA, PP_3972, pgsA, gpsA, fabA, fabB, PP_4379, PP_4545, fabV, PP_4677, psd, PP_5331 -> Mixed, incl. Fatty acid biosynthetic process, and Glycerophospholipid metabolism
PP_0429, yciK, PP_1852, fabD, fabG, acpP, fabF, PP_1946, PP_1951, PP_1953, PP_2002, PP_2503, PP_2540, PP_2777, PP_2778, PP_2779, PP_2780, PP_2781, PP_2782, PP_2783, PP_2784, PP_2785, PP_2786, PP_2787, PP_2989, PP_3303, PP_3547, PP_3972, fabA, fabB, PP_4379, fabV -> KR domain, and Fatty acid synthase activity
PP_1852, fabD, fabG, acpP, fabF, PP_2540, PP_2777, PP_2778, PP_2779, PP_2780, PP_2781, PP_2782, PP_2783, PP_2784, PP_2785, PP_2786, PP_2787, PP_3303, fabA, fabB, PP_4379, fabV -> Fatty acid synthase activity, and Biotin metabolism
PP_1852, fabD, fabG, acpP, fabF, PP_2783, PP_3303, fabA, fabB, PP_4379, fabV -> Fatty acid biosynthesis
fabD, fabG, fabF, fabB, PP_4379 -> Beta-ketoacyl synthase, active site, and S-acyltransferase activity
nusG, rpoB, rpoC, rpoA, nusB, nusA, greA, rpoH, rho, rpoZ -> RNA polymerase, and DNA-templated transcription, termination
PP_2777, PP_2778, PP_2779, PP_2780, PP_2781, PP_2782, PP_2784, PP_2785, PP_2786, PP_2787 -> Mixed, incl. 3-oxoacyl-[acyl-carrier-protein] synthase activity, and MucB/RseB N-terminal domain
PP_2777, PP_2778, PP_2779, PP_2780, PP_2781 -> Beta-ketoacyl synthase, and Acyl carrier activity
